NAD(+) biosynthesis in Methanosalsum zhilinae DSM 4017

Class: Cofactor biosynthesis. Proteins placed by automatic annotation (unreviewed entries).

Sub-pathway: NAD(+) from deamido-NAD(+) (ammonia route)
Step 1 of 1: NAD(+) synthase (EC 6.3.1.5). Genes: nadE (Mzhil_0057, F7XMS1)
  deamido-NAD(+) + NH4(+) + ATP = AMP + diphosphate + NAD(+) + H(+) [RHEA:21188]

Sub-pathway: NAD(+) from nicotinamide D-ribonucleotide
Step 1 of 1: nicotinamide-nucleotide adenylyltransferase (EC 2.7.7.1). Genes: Mzhil_0170 (F7XN92)
  beta-nicotinamide D-ribonucleotide + ATP + H(+) = diphosphate + NAD(+) [RHEA:21360]

Sub-pathway: iminoaspartate from L-aspartate (dehydrogenase route)
Step 1 of 1: aspartate dehydrogenase (EC 1.4.1.21). Genes: nadX (Mzhil_0389, F7XPD6)
  L-aspartate + NAD(+) + H2O = oxaloacetate + NH4(+) + NADH + H(+) [RHEA:11788]
  L-aspartate + NADP(+) + H2O = oxaloacetate + NH4(+) + NADPH + H(+) [RHEA:11784]

Sub-pathway: quinolinate from iminoaspartate
Step 1 of 1: quinolinate synthase (EC 2.5.1.72). Genes: nadA (Mzhil_0388, F7XL77)
  iminosuccinate + dihydroxyacetone phosphate = quinolinate + phosphate + 2 H2O + H(+) [RHEA:25888]

Sub-pathway: nicotinate D-ribonucleotide from quinolinate
Step 1 of 1: nicotinate-nucleotide diphosphorylase (carboxylating) (EC 2.4.2.19). Genes: Mzhil_0390 (F7XPD7)
  nicotinate beta-D-ribonucleotide + CO2 + diphosphate = quinolinate + 5-phospho-alpha-D-ribose 1-diphosphate + 2 H(+) [RHEA:12733]
